# tyrosinemia type I pathway

Organism: Heterocephalus glaber
Source: Rat Genome Database Pathway Ontology annotations
Evidence codes: ISO sequence orthology

Type I tyrosinemia results from defects in the fumarylacetoacetate hydrolase (FAH) enzyme that catalyzes the last step in the tyrosine degradation pathway.

Genes annotated directly: ISO from SMPDB (16):
Mif Gstz1 Haao Ddc Comt Hpd Pnmt Aoc1 Hgd Fah Dct Dbh Tyr Maoa Got1 Tat

Identifier: PW:0001608
Synonyms: hepatorenal tyrosinemia pathway; tyrosinemia type I disease pathway
Parent terms: is a tyrosinemia pathway
